Organism: Tarenaya hassleriana
Source: PlantRegMap
Method: promoter motif matches that lie in conserved elements or pass the FunTFBS conservation filter

Targets with a functional binding site (FunTFBS) (183):
LOC104827646 LOC104814832 LOC104810406 LOC104806868 LOC104814269 LOC104811295 LOC104798856 LOC104799907 LOC104823683 LOC104822523 LOC104824256 LOC104821955 LOC104800253 LOC104809307 LOC104827730 LOC104814532 LOC104808046 LOC104813394 LOC104802502 LOC104814343 LOC104805930 LOC104822610 LOC104800252 LOC104815039 LOC104826302
LOC104798864 LOC104810819 LOC104815647 LOC104806453 LOC104798501 LOC104813881 LOC104826946 LOC104820873 LOC104812096 LOC104824522 LOC104826316 LOC104803238 LOC104807191 LOC104818947 LOC104802937 LOC104805092 LOC104817730 LOC104821033 LOC104814590 LOC104811797 LOC104827750 LOC104814835 LOC104799916 LOC104801615 LOC104817600
LOC104804797 LOC104807543 LOC104809551 LOC104801673 LOC104821925 LOC104806752 LOC104801112 LOC104799489 LOC104821740 LOC104817765 LOC104826990 LOC104811394 LOC104822696 LOC104817575 LOC104812305 LOC104826769 LOC104799128 LOC104819098 LOC104816514 LOC104810454 LOC104808319 LOC104826945 LOC104819721 LOC104816206 LOC104810068
LOC104800700 LOC104815393 LOC104806705 LOC104821545 LOC104798717 LOC104801433 LOC104822101 LOC104801956 LOC104813913 LOC104818298 LOC104810375 LOC104817403 LOC104813447 LOC104816473 LOC104808697 LOC104818734 LOC104820667 LOC104827510 LOC104808612 LOC104818846 LOC104810631 LOC104805444 LOC104810503 LOC104819901 LOC104823705
LOC104801022 LOC104822426 LOC104799434 LOC104824840 LOC104812962 LOC104812725 LOC104827498 LOC104817283 LOC104817284 LOC104819179 LOC104811421 LOC104816165 LOC104802605 LOC104807552 LOC104816223 LOC104810916 LOC104826984 LOC104808109 LOC104803493 LOC104815218 LOC104816292 LOC104817652 LOC104827254 LOC104805608 LOC104822102
LOC104818679 LOC104826581 LOC104803498 LOC104824365 LOC104821954 LOC104814978 LOC104806105 LOC104802098 LOC104807296 LOC104810765 LOC104815119 LOC104816840 LOC104811193 LOC104802161 LOC104821046 LOC104798734 LOC104814176 LOC104808897 LOC104800206 LOC104814721 LOC104823671 LOC104820871 LOC104799476 LOC104803240 LOC104813667
LOC104824322 LOC104802013 LOC104811660 LOC104816314 LOC104825219 LOC104799298 LOC104810856 LOC104816203 LOC104818361 LOC104824570 LOC104802471 LOC104819972 LOC104807917 LOC104814977 LOC104820904 LOC104799475 LOC104821626 LOC104798445 LOC104816471 LOC104800203 LOC104825159 LOC104809587 LOC104814454 LOC104811620 LOC104809834
LOC104826061 LOC104823263 TRNAW-CCA LOC104817365 LOC104825496 LOC104805507 LOC104816313 LOC104824425

Targets with a motif in a conserved element (1122):
LOC104826493, LOC104811605, LOC104807522, LOC104804563, LOC104825334, LOC104799355, LOC104813927, LOC104814858, LOC104810798, LOC104820345, LOC104825389, LOC104800296, LOC104820428, LOC104807393, LOC104822703, LOC104814304, LOC104823364, LOC104800687, LOC104813887, LOC104811521, LOC104819441, LOC104815853, LOC104803249, LOC104808799, LOC104812373,
LOC104799600, LOC104826683, LOC104810102, LOC104825910, LOC104821418, LOC104827278, LOC104808354, LOC104801178, TRNAS-AGA, LOC104817270, LOC104810717, LOC104821932, LOC104809319, LOC104813156, LOC104806920, LOC104819448, LOC104813210, LOC104798461, LOC104825141, LOC104807705, LOC104815573, LOC104809910, LOC104803022, LOC104821670, LOC104807280,
LOC104814966, LOC104819356, LOC104815908, LOC104824384, LOC104801907, LOC104815629, LOC104803671, LOC104822708, LOC104825579, LOC104805870, LOC104813652, LOC104816331, LOC104819577, LOC104820752, LOC104816948, LOC104827199, LOC104810374, LOC104825316, LOC104818040, LOC104813693, LOC104823205, LOC104801113, LOC104799920, LOC104810557, LOC104827642,
LOC104807597, LOC104814892, LOC104810901, LOC104803554, LOC104825640, LOC104799850, LOC104806503, LOC104823426, LOC104822146, LOC104799459, LOC104807921, LOC104819730, LOC104806678, LOC104827402, LOC104804376, LOC104827328, LOC104826257, LOC104803356, LOC104811544, LOC104806276, LOC104827131, LOC104808104, LOC104805353, LOC104823206, LOC104804119,
LOC104801384, LOC104815922, LOC104814118, LOC104803840, LOC104818046, LOC104815496, LOC104826168, LOC104799961, LOC104820815, LOC104811545, LOC104824961, LOC104801992, LOC104826294, LOC104817374, LOC104799903, LOC104805815, LOC104805390, LOC104807279, LOC104800121, LOC104827056, LOC104810955, LOC104821295, LOC104798356, LOC104812081, LOC104809733,
LOC104827545, LOC104805411, LOC104810316, LOC104823261, LOC104817622, LOC104806768, LOC104815559, LOC104804230, LOC104802394, LOC104810744, LOC104803442, LOC104824085, LOC104826141, LOC104801326, LOC104803740, LOC104817238, LOC104818970, LOC104819208, LOC104811578, LOC104800046, LOC104814987, LOC104811475, LOC104816943, LOC104824144, LOC104818987,
LOC104807564, LOC104824189, TRNAD-GUC, LOC104827092, LOC104817180, LOC104800868, LOC104813629, LOC104801295, LOC104826247, LOC104812710, LOC104820039, LOC104812762, LOC104822288, LOC104808731, LOC104823241, LOC104824392, LOC104800813, LOC104812353, LOC104802421, LOC104817303, LOC104813381, LOC104803090, LOC104804631, LOC104799328, LOC104809231,
LOC104803956, LOC104824060, LOC104800915, LOC104811978, LOC104813773, LOC104817388, LOC104826895, LOC104822994, LOC104811805, LOC104823125, LOC104804346, LOC104817699, LOC104804115, LOC104809998, LOC104813014, LOC104800799, LOC104817966, LOC104803252, LOC104803979, LOC104816410, LOC104826006, LOC104819749, LOC104825007, LOC104803899, LOC104814589,
LOC104826086, LOC104813635, LOC104803737, LOC104822605, LOC104806550, LOC104812076, LOC104815103, LOC104817911, LOC104823993, LOC104804335, LOC104810443, LOC104814453, LOC104819280, LOC104804176, LOC104811178, LOC104809911, LOC104805199, LOC104826293, TRNAE-UUC, LOC104811970, LOC104822628, LOC104813811, LOC104820303, LOC104823709, LOC104826013,
LOC104814911, LOC104812125, LOC104810753, LOC104803342, LOC104825944, LOC104811699, LOC104801805, LOC104807835, LOC104825826, LOC104816449, LOC104820391, LOC104819315, LOC104811700, LOC104810584, LOC104814157, LOC104814132, LOC104823242, LOC104808592, LOC104809256, LOC104799423, LOC104816182, LOC104811907, LOC104804549, LOC104816333, LOC104825315,
LOC104800997, LOC104800379, LOC104816015, LOC104824451, LOC104824187, LOC104820267, LOC104815961, LOC104804146, LOC104806313, LOC104824126, LOC104811733, LOC104812615, LOC104812582, LOC104827621, LOC104820275, LOC104823486, LOC104812768, LOC104810527, LOC104806189, LOC104805566, LOC104799271, LOC104818683, LOC104802704, LOC104814905, LOC104805872,
LOC104802973, LOC104818517, LOC104818329, LOC104824455, LOC104823425, LOC104806670, LOC104822450, LOC104827695, LOC104822246, LOC104819867, TRNAV-CAC, LOC104818853, LOC104817981, LOC104810771, LOC104808873, LOC104811816, LOC104813726, LOC104810461, LOC104804365, LOC104812681, LOC104823070, LOC104809074, LOC104806420, LOC104827316, LOC104807566,
LOC104820048, LOC104824525, LOC104825546, LOC104812845, LOC104824317, LOC104810303, LOC104808525, LOC104810072, LOC104815978, LOC104801935, LOC104811879, LOC104811169, LOC104798471, LOC104809663, LOC104819684, LOC104805513, LOC104814167, LOC104815359, LOC104804992, LOC104802300, TRNAY-GUA, LOC104821146, LOC104820174, LOC104817982, TRNAR-UCU,
LOC104819222, LOC104805233, LOC104814755, LOC104816482, LOC104812680, LOC104825943, LOC104806446, LOC104808761, LOC104811772, LOC104810318, LOC104816041, LOC104819748, LOC104809985, LOC104820944, LOC104815913, LOC104826176, LOC104810716, LOC104817607, LOC104805472, LOC104801245, LOC104821657, LOC104804781, LOC104818289, LOC104827414, LOC104824032,
LOC104826031, LOC104804654, LOC104803395, LOC104803209, LOC104824826, LOC104803991, LOC104820668, LOC104827338, LOC104803101, LOC104810459, LOC104811821, LOC104813003, LOC104813578, LOC104822471, LOC104802965, LOC104811393, LOC104813619, LOC104823722, LOC104799025, LOC104823842, LOC104818464, LOC104812842, LOC104813579, LOC104799402, TRNAP-UGG,
LOC104809970, LOC104811543, LOC104800348, LOC104805416, LOC104807677, LOC104803208, LOC104811902, LOC104810131, LOC104823686, LOC104821950, LOC104818911, LOC104820891, LOC104806909, LOC104819343, LOC104808958, LOC104805324, LOC104819323, LOC104818060, LOC104799722, LOC104820911, LOC104801489, LOC104809201, LOC104803654, LOC104819599, LOC104814862,
LOC104812061, LOC104825019, LOC104801740, LOC104805312, LOC104806638, LOC104818162, LOC104824134, LOC104827204, LOC104800041, LOC104826143, LOC104827069, LOC104807703, LOC104808640, LOC104810883, LOC104816564, LOC104806547, LOC104815838, LOC104823655, LOC104812299, LOC104825105, LOC104802258, LOC104827018, LOC104805193, LOC104824793, LOC104799044,
LOC104807886, LOC104808089, LOC104802306, LOC104811808, LOC104818530, LOC104800727, LOC104812506, LOC104800122, LOC104799503, LOC104807320, LOC104817513, LOC104817476, LOC104805651, LOC104810889, LOC104817845, LOC104825920, LOC104824865, LOC104803607, LOC104824400, LOC104810109, LOC104804014, LOC104805680, LOC104812814, LOC104822271, LOC104807278,
LOC104800943, LOC104806810, LOC104800129, LOC104800119, LOC104814912, LOC104810535, LOC104827188, LOC104800724, LOC104817281, LOC104817385, LOC104818370, LOC104802775, LOC104820273, LOC104817556, LOC104804895, LOC104800115, LOC104807394, LOC104820301, LOC104816539, LOC104822051, LOC104808070, LOC104819407, LOC104807360, LOC104799971, LOC104805770,
LOC104816623, LOC104826402, LOC104816622, LOC104802071, LOC104806481, LOC104810997, LOC104800024, LOC104815576, LOC104805471, LOC104814430, LOC104813639, LOC104819766, LOC104818224, LOC104824302, LOC104807521, LOC104827221, LOC104804220, LOC104806579, LOC104818262, LOC104800218, LOC104806387, LOC104818594, LOC104811434, LOC104800595, LOC104802082,
LOC104811438, LOC104812717, LOC104813387, LOC104813657, LOC104804869, LOC104814654, LOC104806488, LOC104811882, LOC104813944, LOC104810209, LOC104825641, LOC104823203, LOC104815497, LOC104806499, LOC104805318, LOC104805155, LOC104820952, LOC104825867, LOC104814227, LOC104817305, LOC104809831, LOC104822879, LOC104812327, LOC104823322, LOC104816131,
LOC104827335, LOC104805983, LOC104818622, LOC104823210, LOC104819157, LOC104812616, LOC104810710, LOC104810713, LOC104815983, LOC104801399, LOC104822970, LOC104807092, TRNAG-CCC, LOC104798357, LOC104826629, LOC104806475, LOC104826717, LOC104818756, LOC104819497, LOC104808535, LOC104822387, LOC104809618, LOC104807957, LOC104815781, LOC104810797,
LOC104813128, LOC104814621, LOC104802823, LOC104799702, LOC104816293, LOC104811579, LOC104826342, LOC104802396, LOC104819410, LOC104815957, LOC104816418, LOC104814440, LOC104825748, LOC104820400, LOC104805499, LOC104801398, LOC104821792, LOC104801809, LOC104799966, LOC104798463, LOC104827228, LOC104807518, LOC104812797, LOC104810566, LOC104808251,
LOC104805172, LOC104814099, LOC104820897, LOC104807091, LOC104820893, LOC104807547, LOC104824260, LOC104821250, LOC104823323, LOC104814647, LOC104811706, LOC104804354, LOC104816082, LOC104825001, LOC104805975, LOC104823975, LOC104809291, LOC104821086, LOC104818406, LOC104802919, LOC104814188, LOC104820993, LOC104819585, LOC104805354, LOC104827492,
LOC104810056, LOC104818736, LOC104819203, LOC104802195, LOC104810873, LOC104799183, LOC104823150, LOC104813748, LOC104799450, LOC104804372, LOC104824887, LOC104809832, LOC104807064, LOC104811601, LOC104800262, LOC104812573, LOC104825131, LOC104813294, LOC104799342, LOC104804353, LOC104813890, LOC104823596, LOC104802910, LOC104801425, LOC104808103,
LOC104799393, LOC104824303, LOC104820531, LOC104821003, LOC104826033, LOC104805133, LOC104811979, LOC104823324, LOC104810067, LOC104824443, LOC104804031, LOC104814929, LOC104800744, LOC104809739, LOC104803326, LOC104802167, LOC104826146, LOC104819322, LOC104817442, LOC104814963, LOC104817856, LOC104822999, LOC104800742, LOC104808506, LOC104821071,
LOC104816574, LOC104801680, LOC104805186, LOC104801969, LOC104809271, LOC104807270, LOC104822438, LOC104827671, LOC104806356, LOC104799336, LOC104803835, LOC104802395, LOC104808123, LOC104824178, LOC104825465, LOC104811505, LOC104803448, LOC104799547, LOC104824058, LOC104809540, LOC104820299, LOC104799974, LOC104821989, LOC104807769, LOC104817026,
LOC104799192, LOC104814424, LOC104800162, LOC104821708, LOC104802109, LOC104813929, LOC104824838, LOC104822111, LOC104807274, LOC104813564, LOC104799711, LOC104812329, LOC104810906, LOC104820785, LOC104799003, LOC104805981, LOC104804218, LOC104813834, LOC104821493, LOC104803983, LOC104807563, LOC104809546, LOC104824453, LOC104826065, LOC104807324,
LOC104806479, LOC104817171, LOC104822850, LOC104809296, LOC104813750, LOC104824412, LOC104813656, LOC104814779, LOC104809355, LOC104803235, LOC104812255, LOC104805579, LOC104813330, LOC104816581, LOC104817273, LOC104806719, LOC104826622, LOC104825990, LOC104823168, LOC104816255, LOC104813044, LOC104820994, LOC104818593, LOC104804971, LOC104802350,
LOC104806271, LOC104824306, LOC104803839, LOC104814031, LOC104811073, LOC104804023, TRNAI-AAU, LOC104820649, LOC104803960, LOC104826334, LOC104812709, LOC104808227, LOC104820153, LOC104809983, LOC104815654, LOC104807936, LOC104824800, LOC104815979, LOC104802166, LOC104819031, LOC104825056, LOC104805892, LOC104816575, LOC104813015, LOC104819507,
LOC104813771, LOC104821625, LOC104801514, LOC104810441, LOC104810761, LOC104811555, LOC104808243, LOC104799153, LOC104798497, LOC104823066, LOC104804161, LOC104812855, LOC104806526, LOC104813594, LOC104813396, LOC104800611, LOC104822350, LOC104809300, LOC104825626, LOC104811220, LOC104814226, LOC104815408, LOC104804001, LOC104824617, LOC104807068,
LOC104816603, LOC104812894, LOC104811203, LOC104807553, LOC104800209, LOC104809835, LOC104804972, LOC104826867, LOC104821059, LOC104818976, LOC104801382, LOC104806194, LOC104800735, LOC104812131, LOC104801149, LOC104815958, LOC104810884, LOC104823272, LOC104812124, LOC104801163, LOC104826435, LOC104807061, LOC104825129, LOC104800519, LOC104823892,
LOC104820415, LOC104813925, LOC104822809, LOC104803741, LOC104802538, LOC104817312, LOC104805341, LOC104806953, LOC104816515, LOC104803659, LOC104821219, LOC104809652, LOC104822695, LOC104818075, LOC104803883, LOC104803872, LOC104804339, LOC104808543, LOC104825988, LOC104816876, LOC104804251, LOC104817555, LOC104826466, LOC104813966, LOC104809736,
LOC104820612, LOC104799220, LOC104800580, LOC104802600, LOC104815238, LOC104803929, LOC104818114, LOC104802725, LOC104806482, LOC104810349, LOC104810812, LOC104816252, LOC104819798, LOC104826343, LOC104815851, LOC104808848, LOC104825930, LOC104818731, LOC104822802, LOC104803203, LOC104811941, LOC104820830, LOC104818277, LOC104809748, LOC104817253,
LOC104799420, LOC104816422, LOC104800240, LOC104814531, LOC104822016, LOC104801373, LOC104806464, LOC104820298, LOC104808802, LOC104806201, LOC104826897, LOC104799467, LOC104798985, LOC104810820, LOC104800009, LOC104815924, LOC104809830, LOC104817716, LOC104801347, LOC104803255, LOC104810751, LOC104822330, LOC104814011, LOC104802193, LOC104812424,
LOC104804112, LOC104798358, LOC104804374, LOC104802110, LOC104820945, LOC104813463, LOC104802086, LOC104804642, LOC104802115, LOC104809006, LOC104818914, LOC104808344, LOC104800177, LOC104805692, LOC104811982, LOC104820390, LOC104805483, LOC104818043, LOC104825381, LOC104825264, LOC104825126, LOC104800745, LOC104822824, LOC104812075, LOC104815168,
LOC104811804, LOC104799199, LOC104817606, LOC104827203, LOC104820399, LOC104819605, LOC104807517, LOC104813464, LOC104800866, LOC104803319, LOC104817870, LOC104819548, LOC104807746, LOC104823456, LOC104807483, LOC104800244, LOC104811538, LOC104811043, LOC104817528, LOC104815949, LOC104812588, LOC104820476, LOC104805558, LOC104827149, LOC104814077,
LOC104807862, LOC104821299, LOC104826832, LOC104813444, LOC104818223, LOC104812311, LOC104827014, LOC104823706, LOC104819822, LOC104818041, LOC104799345, LOC104822909, LOC104805624, LOC104818752, LOC104824439, LOC104823200, LOC104822326, LOC104802911, LOC104799189, LOC104816239, LOC104814809, LOC104804030, LOC104811693, LOC104814838, LOC104807771,
LOC104811481, LOC104827016, LOC104800652, LOC104826350, LOC104809280, LOC104817468, LOC104800669, LOC104805331, LOC104827721, LOC104824413, LOC104812379, LOC104820097, LOC104820766, LOC104825809, LOC104802431, LOC104805994, LOC104803992, LOC104814347, LOC104827172, LOC104816830, LOC104799546, LOC104812207, LOC104802151, LOC104805656, LOC104826728,
LOC104801300, LOC104811741, LOC104801462, LOC104809563, LOC104803995, LOC104812633, LOC104820062, LOC104814933, LOC104817740, LOC104798984, LOC104817268, LOC104803985, LOC104812349, LOC104822594, LOC104819019, LOC104823389, LOC104807127, LOC104804123, LOC104818885, TRNAF-GAA, LOC104824337, LOC104810981, LOC104817334, LOC104801664, LOC104806921,
LOC104805648, LOC104798393, LOC104806855, LOC104822570, LOC104813791, LOC104816426, LOC104807843, LOC104804221, LOC104826288, LOC104799212, LOC104815900, LOC104800217, TRNAC-GCA, LOC104804646, LOC104815621, LOC104799852, LOC104806611, LOC104809068, LOC104827442, LOC104799329, LOC104810347, LOC104804293, LOC104805559, LOC104806520, LOC104799042,
LOC104810692, LOC104815227, LOC104818258, LOC104817398, LOC104813011, LOC104805317, LOC104809606, LOC104808825, LOC104819498, LOC104823415, LOC104811427, LOC104807486, LOC104811541, LOC104817466, LOC104812614, LOC104816836, LOC104821750, LOC104803957, LOC104812176, LOC104820274, LOC104813987, LOC104803391, LOC104825130, LOC104799805, LOC104803984,
LOC104807590, LOC104814187, LOC104814475, LOC104814950, LOC104809972, LOC104814737, LOC104822891, LOC104824550, LOC104819328, LOC104826888, LOC104800838, LOC104826085, LOC104816038, LOC104826896, LOC104818369, LOC104826634, LOC104827524, LOC104809892, LOC104823974, LOC104802957, LOC104807591, LOC104818340, LOC104818287, LOC104814542, LOC104822460,
LOC104806677, LOC104806431, LOC104806272, LOC104826870, LOC104821014, LOC104815487, LOC104807102, LOC104818621, LOC104825645, LOC104816518, LOC104827251, LOC104812575, LOC104819903, LOC104798583, LOC104800628, LOC104805958, LOC104823012, LOC104813462, LOC104802194, LOC104802833, LOC104801095, LOC104813861, LOC104822162, LOC104827354, LOC104802251,
LOC104801482, LOC104807808, LOC104810990, LOC104803214, LOC104809847, LOC104813498, LOC104825337, LOC104801793, LOC104803609, LOC104817470, LOC104817051, LOC104809088, LOC104810871, LOC104802618, LOC104802824, LOC104822656, LOC104822942, LOC104826784, LOC104806217, LOC104809423, LOC104812813, LOC104804711

Regulon: LOC104807546 targets
Product: G-box-binding factor 1
